# Propanoate metabolism - Butyricimonas faecihominis
KEGG pathway bfh00640
Organism: Butyricimonas faecihominis (Prokaryotes > Bacteria > Bacteroidota > Butyricimonas)
Derived from the reference map by orthology, which does not show that the pathway is active here.
Class: Metabolism > Carbohydrate metabolism

Propanoyl-CoA metabolism, propanoyl-CoA => succinyl-CoA (module M00741, partly present)
1) Propanoyl-CoA => (S)-Methylmalonyl-CoA. Reaction R01859. No gene is listed for this step.
2) (S)-Methylmalonyl-CoA <=> (R)-Methylmalonyl-CoA. (R)-Methylmalonyl-CoA <=> (S)-Methylmalonyl-CoA (R02765, EC 5.1.99.1). Catalysed by methylmalonyl-CoA/ethylmalonyl-CoA epimerase: mce (F1611_09085).
3) (R)-Methylmalonyl-CoA <=> Succinyl-CoA (R00833, EC 5.4.99.2). Catalysed by methylmalonyl-CoA mutase: scpA (F1611_16780), mutA (F1611_16785).

Further reactions
Propanoyl-CoA <=> Propenoyl-CoA. Electron-transferring flavoprotein + Propanoyl-CoA <=> Reduced electron-transferring flavoprotein + Propenoyl-CoA (R04432, EC 1.3.8.1). Catalysed by butyryl-CoA dehydrogenase: F1611_19315.
Propanoate <=> Propanoyl-CoA. ATP + Propanoate + CoA <=> ADP + Orthophosphate + Propanoyl-CoA (R00920, EC 6.2.1.13). Catalysed by acetate---CoA ligase (ADP-forming): F1611_14770.
Propanoyl phosphate <=> Propanoyl-CoA. Propanoyl-CoA + Orthophosphate <=> Propanoyl phosphate + CoA (R00921, EC 2.3.1.8). Catalysed by phosphate acetyltransferase: pta (F1611_07250).
Enzyme N6-(dihydrolipoyl)lysine => Enzyme N6-(lipoyl)lysine. Enzyme N6-(dihydrolipoyl)lysine + NAD+ <=> Enzyme N6-(lipoyl)lysine + NADH + H+ (R07618, EC 1.8.1.4). Catalysed by dihydrolipoyl dehydrogenase: lpdA (F1611_11905).
Propanoate <=> Propanoyl phosphate. ATP + Propanoate <=> ADP + Propanoyl phosphate (R01353, EC 2.7.2.1). Catalysed by acetate kinase: F1611_07255.
Glycerone phosphate => Methylglyoxal. Glycerone phosphate <=> Methylglyoxal + Orthophosphate (R01016, EC 4.2.3.3). Catalysed by methylglyoxal synthase: F1611_13650.
Methylglyoxal => Hydroxyacetone. Methylglyoxal + NADPH + H+ <=> Hydroxyacetone + NADP+ (R02528, EC 1.1.1.-). Catalysed by NADP-dependent alcohol dehydrogenase: F1611_07210.
